# A6KFY6
Organism: Rattus norvegicus (translated from human by orthology)
Evidence: text mining, prediction, high-throughput screens or automatic expansion of pathway diagrams; not curated as such by hand
Identifier: A6KFY6

Text-mined or predicted regulation:
1. Transcription factors without a cited paper, each regulates transcription of A6KFY6: A0A8I5ZMQ8, Egr1, Ets1, Hnf4a, Prdm14, Spi1, Tfap2c [PAZAR, DoRothEA confidence D]; Terf2 [ReMap, DoRothEA confidence D]